Organism: Cucumis sativus L.
Source: MapMan bin assignment (PLAZA 5.0)

Genes assigned to this bin (1):
- CsaV3_5G026740

MapMan bin: RNA biosynthesis > RNA polymerase II-dependent transcription > transcription co-activation > TFIId complex > component TAF7
Identifier: 15.3.4.2.5
Parent bin: RNA biosynthesis > RNA polymerase II-dependent transcription > transcription co-activation > TFIId complex
